Organism: Poecilia reticulata. Proteins placed by automatic annotation (unreviewed entries).

Sub-pathway: pyridoxal 5'-phosphate from pyridoxal
Step 1 of 1: pyridoxal kinase (EC 2.7.1.35). Genes: ENSPREG00000004876.1 (A0A3P9NC72)
  pyridoxal + ATP = pyridoxal 5'-phosphate + ADP + H(+) [RHEA:10224]
  pyridoxamine + ATP = pyridoxamine 5'-phosphate + ADP + H(+) [RHEA:25104]
  pyridoxine + ATP = pyridoxine 5'-phosphate + ADP + H(+) [RHEA:25108]
Step 1 of 1: pyridoxal kinase (EC 2.7.1.35). Genes: ENSPREG00000014190.1 (A0A3P9PGP0)
  pyridoxal + ATP = pyridoxal 5'-phosphate + ADP + H(+) [RHEA:10224]
  pyridoxine + ATP = pyridoxine 5'-phosphate + ADP + H(+) [RHEA:25108]
  pyridoxamine + ATP = pyridoxamine 5'-phosphate + ADP + H(+) [RHEA:25104]

Not placed at a step:
Other members. Genes: ENSPREG00000012911.1 (A0A3P9PB04)

Pathway: pyridoxal 5'-phosphate salvage (cofactor metabolism) in Poecilia reticulata.
